# Adherens junction - Corvus cornix (hooded crow)
KEGG pathway ccw04520
Organism: Corvus cornix (hooded crow) (Eukaryotes > Animals > Birds > Passeriformes)
Genes are placed on KEGG's reference pathway by orthology. The organism may not use every step.
Class: Cellular Processes > Cellular community - eukaryotes

Interactions and regulation (reference wiring, genes placed by orthology)
* NECTIN1/NECTIN3 binds NECTIN1/NECTIN3.
* NECTIN1/NECTIN3 activates PARD3.
* NECTIN1/NECTIN3 acts indirectly on SRC.
* SRC acts indirectly on RAC1/RAC2/RAC3.
* RAC1/RAC2/RAC3 activates IQGAP1 and the complex of WASF1/WASF3/104691720 [WASF3] + BAIAP2.
* IQGAP1 activates ACTB/ACTG1.
* ACTB/ACTG1 binds ACTN1/ACTN4, VCL, TJP1 and CTNNA3/CTNNA1/CTNNA2.
* ACTN1/ACTN4 binds LMO7 and SSX2IP.
* LMO7 binds AFDN.
* AFDN binds NECTIN1/NECTIN3.
* AFDN activates ACTB/ACTG1.
* SSX2IP binds AFDN.
* CTNNA3/CTNNA1/CTNNA2 binds ACTN1/ACTN4, VCL and CTNNB1.
* VCL binds SORBS1.
* SORBS1 binds AFDN.
* The complex of WASF1/WASF3/104691720 [WASF3] + BAIAP2 activates ACTB/ACTG1.
* CTNND1 activates RAC1 group (RAC1, CDC42, RAC2, RAC3).
* RAC1 group inhibits IQGAP1.
* CDC42 activates WASL and IQGAP1.
* CDC42 acts indirectly on RAC1/RAC2/RAC3.
* WASL activates ACTB/ACTG1.
* ACP1 activates CTNNB1 by dephosphorylation.
* PTPRM activates CTNNB1 and CTNND1 by dephosphorylation.
* CDH1 binds CDH1 and CTNNB1.
* CSNK2A1/CSNK2A2 activates CTNNB1 by phosphorylation.
* RHOA activates ACTB/ACTG1.
* PTPRB activates CTNNB1 by dephosphorylation.
* PTPRF activates CTNNB1 by dephosphorylation.
* PTPN1 activates CTNNB1 by dephosphorylation.
* PTPN6 activates CTNND1 by dephosphorylation.
* PTPRJ activates CTNND1 by dephosphorylation.
* CTNND1 inhibits RHOA.
* TCF7 group (TCF7, TCF7L1, TCF7L2, LEF1) binds CTNNB1.
* IGF1R inhibits CTNNB1 by phosphorylation.
* CTNNB1 activates CTNNB1.
* CDH1 dissociates from CDH1 and CTNNB1.
* IQGAP1 inhibits CTNNB1.
* SRC inhibits CTNNB1 by phosphorylation.
* YES1 inhibits CTNND1 by phosphorylation.
* YES1 activates FYN and FER by phosphorylation.
* FER inhibits CTNNB1 and CTNND1 by phosphorylation.
* FYN inhibits CTNNB1 and CTNND1 by phosphorylation.
* CTNNA3/CTNNA1/CTNNA2 dissociates from CTNNB1 and ACTB/ACTG1.
* CTNNA3/CTNNA1/CTNNA2 binds TJP1 and AFDN.
* ACTB/ACTG1 binds AFDN.
* CDH5 binds CDH5.
* CDH5 binds CTNNB1.
* CTNNB1 binds CCM2.
* CCM2 binds PDCD10 and SMURF2/SMURF1.
* SMURF2/SMURF1 inhibits RHOA by ubiquitination.
* RHOA activates ROCK1/ROCK2.
* ROCK1/ROCK2 activates MYL2 group (MYL2, MYL9, MYL10, 104687298 [MYL12], 120409655 [MYL12]) by phosphorylation.
* MET inhibits CTNND1 and CTNNB1 by phosphorylation.
* EGFR/ERBB2 inhibits CTNND1 and CTNNB1 by phosphorylation.
* EGFR/ERBB2 acts indirectly on MAPK1.
* MAPK1 acts indirectly on SNAI2.
* FGFR1 acts indirectly on SNAI1.
* TGFBR2/TGFBR1/104694032 [TGFBR2] acts indirectly on SNAI1 and the complex of SMAD4 + SMAD3.
* HEG1 binds KRIT1.
* KRIT1 binds CCM2 and RAP1A/RAP1B.
* RAP1A/RAP1B binds RADIL.
* ARHGAP29 inhibits RHOA.
* MAP3K7 activates NLK by phosphorylation.

Genes
* NECTIN1 (104692191): nectin-1 isoform X1 [K06081]
* NECTIN3 (104687174): nectin-3 isoform X1 [K06592]
* PARD3 (104686461): partitioning defective 3 homolog isoform X6 [K04237]
* SRC (104687766): proto-oncogene tyrosine-protein kinase Src isoform X1 [K05704; EC 2.7.10.2]
* CDC42 (104697540): cell division control protein 42 homolog isoform X1 [K04393]
* RAC1 (104684856): ras-related C3 botulinum toxin substrate 1 isoform X1 [K04392]
* RAC2 (104696295): ras-related C3 botulinum toxin substrate 2 [K07860]
* RAC3 (104698185): ras-related C3 botulinum toxin substrate 3 isoform X1 [K07861]
* WASL (104686822): LOW QUALITY PROTEIN: neural Wiskott-Aldrich syndrome protein [K23612]
* IQGAP1 (104683841): ras GTPase-activating-like protein IQGAP1 isoform X2 [K16848]
* BAIAP2 (104698219): brain-specific angiogenesis inhibitor 1-associated protein 2 isoform X1 [K05627]
* WASF1 (104691438): wiskott-Aldrich syndrome protein family member 1 isoform X1 [K05753]
* WASF3 (104689884): wiskott-Aldrich syndrome protein family member 3 isoform X1 [K06083]
* 104691720: LOW QUALITY PROTEIN: wiskott-Aldrich syndrome protein family member 3-like [K06083]
* AFDN (104684336): afadin isoform X1 [K05702]
* LMO7 (104695868): LIM domain only protein 7 isoform X11 [K06084]
* SSX2IP (104695305): afadin- and alpha-actinin-binding protein isoform X1 [K06085]
* SORBS1 (104697148): sorbin and SH3 domain-containing protein 1 isoform X10 [K06086]
* ACTN1 (104683694): alpha-actinin-1 isoform X1 [K05699]
* ACTN4 (120412105): alpha-actinin-4 isoform X1 [K05699]
* VCL (104697492): vinculin isoform X1 [K05700]
* TJP1 (104683818): tight junction protein ZO-1 isoform X1 [K05701]
* CDH1 (104691942): LOW QUALITY PROTEIN: cadherin-1 [K05689]
* CTNND1 (120410154): catenin delta-1 isoform X1 [K05690]
* CTNNB1 (104688979): catenin beta-1 isoform X1 [K02105]
* CTNNA3 (104690162): catenin alpha-3 isoform X1 [K05691]
* CTNNA1 (104696048): catenin alpha-1 isoform X2 [K05691]
* CTNNA2 (104690823): catenin alpha-2 isoform X1 [K05691]
* ACTB (104684799): actin, cytoplasmic 1 [K05692]
* ACTG1 (120410965): LOW QUALITY PROTEIN: actin, cytoplasmic 2 [K05692]
* RHOA (104683253): transforming protein RhoA [K04513]
* ACP1 (104694505): low molecular weight phosphotyrosine protein phosphatase isoform X1 [K14394; EC 3.1.3.2, 3.1.3.48]
* PTPRM (104687286): receptor-type tyrosine-protein phosphatase mu isoform X1 [K05693; EC 3.1.3.48]
* PTPRB (104698470): receptor-type tyrosine-protein phosphatase beta isoform X1 [K05694; EC 3.1.3.48]
* PTPRF (104695267): receptor-type tyrosine-protein phosphatase F isoform X1 [K05695; EC 3.1.3.48]
* PTPN1 (104687591): tyrosine-protein phosphatase non-receptor type 1 [K05696; EC 3.1.3.48]
* PTPN6 (104687132): tyrosine-protein phosphatase non-receptor type 6 [K05697; EC 3.1.3.48]
* PTPRJ (104687946): receptor-type tyrosine-protein phosphatase eta isoform X1 [K05698; EC 3.1.3.48]
* CSNK2A1 (104687702): casein kinase II subunit alpha [K03097; EC 2.7.11.1]
* CSNK2A2 (104691894): casein kinase II subunit alpha' [K03097; EC 2.7.11.1]
* TCF7 (104683724): transcription factor 7 isoform X1 [K02620]
* TCF7L1 (104683181): transcription factor 7-like 1 [K04490]
* TCF7L2 (104695213): transcription factor 7-like 2 isoform X1 [K04491]
* LEF1 (104697293): lymphoid enhancer-binding factor 1 isoform X1 [K04492]
* IGF1R (104684080): insulin-like growth factor 1 receptor isoform X1 [K05087; EC 2.7.10.1]
* INSR (104696982): insulin receptor [K04527; EC 2.7.10.1]
* MET (104698290): hepatocyte growth factor receptor isoform X2 [K05099; EC 2.7.10.1]
* EGFR (104689262): epidermal growth factor receptor isoform X1 [K04361; EC 2.7.10.1]
* ERBB2 (104697788): LOW QUALITY PROTEIN: receptor tyrosine-protein kinase erbB-2 [K05083; EC 2.7.10.1]
* FGFR1 (104694904): fibroblast growth factor receptor 1 isoform X1 [K04362; EC 2.7.10.1]
* FER (104693204): tyrosine-protein kinase Fer isoform X1 [K08889; EC 2.7.10.2]
* FYN (104691303): tyrosine-protein kinase Fyn isoform X1 [K05703; EC 2.7.10.2]
* YES1 (104687306): tyrosine-protein kinase Yes [K05705; EC 2.7.10.2]
* MAPK1 (104688782): mitogen-activated protein kinase 1 [K04371; EC 2.7.11.24]
* SNAI2 (104690403): zinc finger protein SNAI2 [K05706]
* SNAI1 (120411085): zinc finger protein SNAI1 [K05707]
* TGFBR1 (104688870): TGF-beta receptor type-1 [K04674; EC 2.7.11.30]
* 104694032: TGF-beta receptor type-2-like isoform X2 [K04388; EC 2.7.11.30]
* TGFBR2 (104689295): TGF-beta receptor type-2 [K04388; EC 2.7.11.30]
* SMAD3 (104683877): mothers against decapentaplegic homolog 3 isoform X1 [K23605]
* SMAD4 (104686787): mothers against decapentaplegic homolog 4 isoform X1 [K04501]
* CREBBP (104684955): CREB-binding protein isoform X1 [K04498; EC 2.3.1.48]
* EP300 (104696533): histone acetyltransferase p300 [K04498; EC 2.3.1.48]
* MAP3K7 (104692210): mitogen-activated protein kinase kinase kinase 7 isoform X1 [K04427; EC 2.7.11.25]
* NLK (104691151): serine/threonine-protein kinase NLK isoform X1 [K04468; EC 2.7.11.24]
* CDH5 (104687411): cadherin-5 isoform X2 [K06533]
* HEG1 (104694026): protein HEG homolog 1 isoform X1 [K24472]
* KRIT1 (104689181): krev interaction trapped protein 1 [K17705]
* CCM2 (104686370): cerebral cavernous malformations 2 protein isoform X2 [K26416]
* PDCD10 (104688057): programmed cell death protein 10 [K18269]
* SMURF2 (104694238): E3 ubiquitin-protein ligase SMURF2 isoform X1 [K04678; EC 2.3.2.26]
* SMURF1 (104685027): E3 ubiquitin-protein ligase SMURF1 isoform X1 [K04678; EC 2.3.2.26]
* RAP1A (104692321): ras-related protein Rap-1A [K04353]
* RAP1B (104698372): ras-related protein Rap-1b [K07836]
* RADIL (104685029): ras-associating and dilute domain-containing protein [K26418]
* ARHGAP29 (104695354): rho GTPase-activating protein 29 isoform X5 [K20644]
* ROCK1 (104687309): rho-associated protein kinase 1 isoform X4 [K04514; EC 2.7.11.39]
* ROCK2 (104685437): rho-associated protein kinase 2 isoform X1 [K17388; EC 2.7.11.39]
* MYL2 (104688679): LOW QUALITY PROTEIN: myosin regulatory light chain 2, ventricular/cardiac muscle isoform [K10351]
* MYL9 (104698028): myosin regulatory light polypeptide 9 [K12755]
* MYL10 (104691114): myosin regulatory light chain 10 isoform X1 [K12756]
* 104687298: myosin regulatory light chain 2, smooth muscle minor isoform isoform X1 [K12757]
* 120409655: myosin regulatory light chain 2, smooth muscle minor isoform-like [K12757]
